A KEGG organism pathway
Organism: Thiocapsa sp. M50B4 (Prokaryotes > Bacteria > other Gammaproteobacteria > Thiocapsa)
Genes are placed on KEGG's reference pathway by orthology. The organism may not use every step.

Reactions:
L-Methionine => S-Adenosyl-L-methionine. Orthophosphate + Diphosphate + S-Adenosyl-L-methionine <=> ATP + L-Methionine + H2O (R00177, EC 2.5.1.6). Catalysed by S-adenosylmethionine synthetase: metK (KFB96_12360).
cis-beta-D-Glucosyl-2-hydroxycinnamate => cis-2-Hydroxycinnamate. cis-beta-D-Glucosyl-2-hydroxycinnamate + H2O <=> cis-2-Hydroxycinnamate + D-Glucose (R04998, EC 3.2.1.21). Catalysed by beta-glucosidase: KFB96_20680, KFB96_20905.
3-Dehydroshikimate => 3,5-Dehydroshikimate. 3-Dehydroshikimate + NADP+ <=> 3,5-Dehydroshikimate + NADPH + H+ (R12885, EC 1.1.1.25). Catalysed by shikimate dehydrogenase: aroE (KFB96_16395).

Name of this pathway: Biosynthesis of various plant secondary metabolites - Thiocapsa sp. M50B4
KEGG pathway thim00999
Class: Metabolism > Biosynthesis of other secondary metabolites
